Target: Chrm1
Organism: Rattus norvegicus (translated from human by orthology)
Identifier: P08482
Protein name: Muscarinic acetylcholine receptor M1

Regulation collected from pathway and interaction resources:
1. Gnai2 (Guanine nucleotide-binding protein G(i) subunit alpha-2) acts on Chrm1 [CellTalkDB, EMBRACE, Fantom5, HPRD, Ramilowski2015, SPIKE, iTALK; PMID 8190105, 16189514]
2. Signalling regulators without a cited paper, each activates Chrm1: A0A8I5ZWQ0, Ghrl, Kng1, Npy, Oxt, Sst [KEGG]; Edn1 [KEGG, Wang]; Fgfr3 [Cui2007, Wang]; Grk2, Jun, Sp1 [Wang]
3. Binding partners, no direction known: A6KT36 [HINT, HPRD, InnateDB, LMPID; PMID 15086532, 15452121, 23441177]; Gnb1 [HINT, Wang; PMID 31073061]; Gprasp2 [HPRD, LMPID; PMID 15086532, 23441177]; Rgs2 [CA1, Cui2007, Wang; PMID 14976183]